Organism: Iodobacter ciconiae. Proteins placed by automatic annotation (unreviewed entries).

Sub-pathway: 4-methyl-5-(2-phosphoethyl)-thiazole from 5-(2-hydroxyethyl)-4-methylthiazole
Step 1 of 1: hydroxyethylthiazole kinase (EC 2.7.1.50). Genes: thiM (EJO50_07445, A0A3S8ZXC8)
  5-(2-hydroxyethyl)-4-methylthiazole + ATP = 4-methyl-5-(2-phosphooxyethyl)-thiazole + ADP + H(+) [RHEA:24212]

Sub-pathway: thiamine phosphate from 4-amino-2-methyl-5-diphosphomethylpyrimidine and 4-methyl-5-(2-phosphoethyl)-thiazole
Step 1 of 1: thiamine phosphate synthase (EC 2.5.1.3). Genes: thiE (EJO50_07440, A0A3S8ZS78)
  2-(2-carboxy-4-methylthiazol-5-yl)ethyl phosphate + 4-amino-2-methyl-5-(diphosphooxymethyl)pyrimidine + 2 H(+) = thiamine phosphate + CO2 + diphosphate [RHEA:47848]
  4-methyl-5-(2-phosphooxyethyl)-thiazole + 4-amino-2-methyl-5-(diphosphooxymethyl)pyrimidine + H(+) = thiamine phosphate + diphosphate [RHEA:22328]
  2-[(2R,5Z)-2-carboxy-4-methylthiazol-5(2H)-ylidene]ethyl phosphate + 4-amino-2-methyl-5-(diphosphooxymethyl)pyrimidine + 2 H(+) = thiamine phosphate + CO2 + diphosphate [RHEA:47844]

Sub-pathway: thiamine diphosphate from thiamine phosphate
Step 1 of 1: thiamine-phosphate kinase (EC 2.7.4.16). Genes: thiL (EJO50_07225, A0A3S8ZS37)
  thiamine phosphate + ATP = thiamine diphosphate + ADP [RHEA:15913]

Not placed at a step:
Member: phosphomethylpyrimidine synthase (EC 4.1.99.17). Genes: thiC (EJO50_16065, A0A3S8ZWH2)
  5-amino-1-(5-phospho-beta-D-ribosyl)imidazole + S-adenosyl-L-methionine = 4-amino-2-methyl-5-(phosphooxymethyl)pyrimidine + CO + 5'-deoxyadenosine + formate + L-methionine + 3 H(+) [RHEA:24840]
Member: thiazole synthase (EC 2.8.1.10). Genes: thiG (EJO50_01190, A0A3S8ZP45)
  [ThiS sulfur-carrier protein]-C-terminal-Gly-aminoethanethioate + 2-iminoacetate + 1-deoxy-D-xylulose 5-phosphate = [ThiS sulfur-carrier protein]-C-terminal Gly-Gly + 2-[(2R,5Z)-2-carboxy-4-methylthiazol-5(2H)-ylidene]ethyl phosphate + 2 H2O + H(+) [RHEA:26297]
Other members. Genes: thiD (EJO50_07435, A0A3S8ZSE0), EJO50_13115 (A0A3S8ZV36)

Pathway: thiamine diphosphate biosynthesis (cofactor biosynthesis) in Iodobacter ciconiae.
